L-proline degradation into L-glutamate in Campylobacter sputorum subsp. sputorum

Class: Amino-acid degradation. Proteins placed by automatic annotation (unreviewed entries).

Sub-pathway: L-glutamate from L-proline
Step 2 of 2: L-glutamate gamma-semialdehyde dehydrogenase (EC 1.2.1.88). Genes: putA (NCTC12475_01724, A0A381DLF7)
  L-glutamate 5-semialdehyde + NAD(+) + H2O = L-glutamate + NADH + 2 H(+) [RHEA:30235]
